Cell cycle organisation > mitosis and meiosis > chromosome segregation > centromere assembly and maintenance > chromosome passenger complex (CPC) > component BORR
Daucus carota, MapMan bin assignment (PLAZA 5.0)

Identifier: 13.3.2.2.1.3
Parent bin: Cell cycle organisation > mitosis and meiosis > chromosome segregation > centromere assembly and maintenance > chromosome passenger complex (CPC)

Genes assigned to this bin (1):
- DCAR_014253
